Fluorobenzoate degradation - Williamsia herbipolensis
KEGG pathway whr00364
Organism: Williamsia herbipolensis (Prokaryotes > Bacteria > Actinomycetota > Williamsia)
Genes are placed on KEGG's reference pathway by orthology. The organism may not use every step.
Class: Metabolism > Xenobiotics biodegradation and metabolism

[Reactions]
- 5-Fluoromuconolactone => 2-Maleylacetate. 5-Fluoromuconolactone + H2O <=> 2-Maleylacetate + Hydrofluoric acid (R08120, EC 3.1.1.45). Catalysed by carboxymethylenebutenolidase: OG579_19250, OG579_02710.
- 4-Fluoromuconolactone => 2-Maleylacetate. 4-Fluoromuconolactone + H2O <=> 2-Maleylacetate + Hydrofluoric acid (R08121, EC 3.1.1.45). Catalysed by carboxymethylenebutenolidase: OG579_19250, OG579_02710.
